# Acarbose and validamycin biosynthesis - Methylobacterium terrae
KEGG pathway mtea00525
Organism: Methylobacterium terrae (Prokaryotes > Bacteria > Alphaproteobacteria > Methylobacterium)
Projected from a reference pathway through KEGG orthologs, so not all of it need apply to this organism.
Class: Metabolism > Biosynthesis of other secondary metabolites

Reactions
* D-Glucose 1-phosphate => dTDP-glucose. dTTP + D-Glucose 1-phosphate <=> Diphosphate + dTDP-glucose (R02328, EC 2.7.7.24). Catalysed by glucose-1-phosphate thymidylyltransferase: rfbA (DK419_04160).
* dTDP-glucose => dTDP-4-oxo-6-deoxy-D-glucose. dTDP-glucose <=> dTDP-4-oxo-6-deoxy-D-glucose + H2O (R06513, EC 4.2.1.46). Catalysed by dTDP-glucose 4,6-dehydratase: rfbB (DK419_04150).
